Organism: Helianthus annuus
Source: MapMan bin assignment (PLAZA 5.0)

Genes assigned to this bin (1):
- HanXRQChr15g0480141

MapMan bin: RNA processing > organelle machinery > post-transcriptional gene expression regulation > plastidial rRNA processing factor (SOT1)
Identifier: 16.11.5.8
Parent bin: RNA processing > organelle machinery > post-transcriptional gene expression regulation
